A KEGG organism pathway
Organism: Janthinobacterium svalbardensis (Prokaryotes > Bacteria > Betaproteobacteria > Janthinobacterium)
Genes are placed on KEGG's reference pathway by orthology. The organism may not use every step.

## Reactions
* UDP-N-acetyl-alpha-D-glucosamine => UDP-N-acetyl-3-(1-carboxyvinyl)-D-glucosamine. Phosphoenolpyruvate + UDP-N-acetyl-alpha-D-glucosamine <=> UDP-N-acetyl-3-(1-carboxyvinyl)-D-glucosamine + Orthophosphate (R00660, EC 2.5.1.7). Catalysed by UDP-N-acetylglucosamine 1-carboxyvinyltransferase: murA (CNX70_00610).
* UDP-N-acetyl-3-(1-carboxyvinyl)-D-glucosamine => UDP-N-acetylmuramate. UDP-N-acetylmuramate + NAD+ <=> UDP-N-acetyl-3-(1-carboxyvinyl)-D-glucosamine + NADH + H+ (R03191, EC 1.3.1.98). Catalysed by UDP-N-acetylmuramate dehydrogenase: CNX70_08945.
* UDP-N-acetylmuramate => UDP-N-acetylmuramoyl-L-alanine. ATP + UDP-N-acetylmuramate + L-Alanine <=> ADP + Orthophosphate + UDP-N-acetylmuramoyl-L-alanine (R03193, EC 6.3.2.8). Catalysed by UDP-N-acetylmuramate--alanine ligase: CNX70_05680.
* UDP-N-acetylmuramoyl-L-alanine => UDP-N-acetylmuramoyl-L-alanyl-D-glutamate. ATP + UDP-N-acetylmuramoyl-L-alanine + D-Glutamate <=> ADP + Orthophosphate + UDP-N-acetylmuramoyl-L-alanyl-D-glutamate (R02783, EC 6.3.2.9). Catalysed by UDP-N-acetylmuramoylalanine--D-glutamate ligase: CNX70_05665.
* UDP-N-acetylmuramoyl-L-alanyl-gamma-D-glutamyl-L-lysine + D-Alanyl-D-alanine => UDPMurNAc(oyl-L-Ala-D-gamma-Glu-L-Lys-D-Ala-D-Ala). ATP + UDP-N-acetylmuramoyl-L-alanyl-gamma-D-glutamyl-L-lysine + D-Alanyl-D-alanine <=> ADP + Orthophosphate + UDPMurNAc(oyl-L-Ala-D-gamma-Glu-L-Lys-D-Ala-D-Ala) (R04573, EC 6.3.2.10). Catalysed by UDP-N-acetylmuramoyl-tripeptide--D-alanyl-D-alanine ligase: CNX70_05655.
* UDPMurNAc(oyl-L-Ala-D-gamma-Glu-L-Lys-D-Ala-D-Ala) + di-trans,poly-cis-Undecaprenyl phosphate => MurAc(oyl-L-Ala-D-gamma-Glu-L-Lys-D-Ala-D-Ala)-diphospho-undecaprenol. UDPMurNAc(oyl-L-Ala-D-gamma-Glu-L-Lys-D-Ala-D-Ala) + di-trans,poly-cis-Undecaprenyl phosphate <=> UMP + MurAc(oyl-L-Ala-D-gamma-Glu-L-Lys-D-Ala-D-Ala)-diphospho-undecaprenol (R05629, EC 2.7.8.13). Catalysed by phospho-N-acetylmuramoyl-pentapeptide-transferase: CNX70_05660.
* MurAc(oyl-L-Ala-D-gamma-Glu-L-Lys-D-Ala-D-Ala)-diphospho-undecaprenol => Undecaprenyl-diphospho-N-acetylmuramoyl-(N-acetylglucosamine)-L-alanyl-gamma-D-glutamyl-L-lysyl-D-alanyl-D-alanine. MurAc(oyl-L-Ala-D-gamma-Glu-L-Lys-D-Ala-D-Ala)-diphospho-undecaprenol + UDP-N-acetyl-alpha-D-glucosamine <=> Undecaprenyl-diphospho-N-acetylmuramoyl-(N-acetylglucosamine)-L-alanyl-gamma-D-glutamyl-L-lysyl-D-alanyl-D-alanine + UDP (R05662, EC 2.4.1.227). Catalysed by UDP-N-acetylglucosamine--N-acetylmuramyl-(pentapeptide) pyrophosphoryl-undecaprenol N-acetylglucosamine transferase: murG (CNX70_05675).
* UDP-N-acetylmuramoyl-L-alanyl-D-glutamate => UDP-N-acetylmuramoyl-L-alanyl-gamma-D-glutamyl-meso-2,6-diaminopimelate. ATP + UDP-N-acetylmuramoyl-L-alanyl-D-glutamate + meso-2,6-Diaminoheptanedioate <=> ADP + Orthophosphate + UDP-N-acetylmuramoyl-L-alanyl-gamma-D-glutamyl-meso-2,6-diaminopimelate (R02788, EC 6.3.2.13). Catalysed by UDP-N-acetylmuramoyl-L-alanyl-D-glutamate--2,6-diaminopimelate ligase: CNX70_05650.
* UDP-N-acetylmuramoyl-L-alanyl-gamma-D-glutamyl-meso-2,6-diaminopimelate + D-Alanyl-D-alanine => UDP-N-acetylmuramoyl-L-alanyl-D-glutamyl-6-carboxy-L-lysyl-D-alanyl-D-alanine. ATP + UDP-N-acetylmuramoyl-L-alanyl-gamma-D-glutamyl-meso-2,6-diaminopimelate + D-Alanyl-D-alanine <=> ADP + Orthophosphate + UDP-N-acetylmuramoyl-L-alanyl-D-glutamyl-6-carboxy-L-lysyl-D-alanyl-D-alanine (R04617, EC 6.3.2.10). Catalysed by UDP-N-acetylmuramoyl-tripeptide--D-alanyl-D-alanine ligase: CNX70_05655.
* UDP-N-acetylmuramoyl-L-alanyl-D-glutamyl-6-carboxy-L-lysyl-D-alanyl-D-alanine + di-trans,poly-cis-Undecaprenyl phosphate => Undecaprenyl-diphospho-N-acetylmuramoyl-L-alanyl-D-glutamyl-meso-2,6-diaminopimeloyl-D-alanyl-D-alanine. UDP-N-acetylmuramoyl-L-alanyl-D-glutamyl-6-carboxy-L-lysyl-D-alanyl-D-alanine + di-trans,poly-cis-Undecaprenyl phosphate <=> UMP + Undecaprenyl-diphospho-N-acetylmuramoyl-L-alanyl-D-glutamyl-meso-2,6-diaminopimeloyl-D-alanyl-D-alanine (R05630, EC 2.7.8.13). Catalysed by phospho-N-acetylmuramoyl-pentapeptide-transferase: CNX70_05660.
* Undecaprenyl-diphospho-N-acetylmuramoyl-L-alanyl-D-glutamyl-meso-2,6-diaminopimeloyl-D-alanyl-D-alanine => Undecaprenyl-diphospho-N-acetylmuramoyl-(N-acetylglucosamine)-L-alanyl-D-glutamyl-meso-2,6-diaminopimeloyl-D-alanyl-D-alanine. Undecaprenyl-diphospho-N-acetylmuramoyl-L-alanyl-D-glutamyl-meso-2,6-diaminopimeloyl-D-alanyl-D-alanine + UDP-N-acetyl-alpha-D-glucosamine <=> Undecaprenyl-diphospho-N-acetylmuramoyl-(N-acetylglucosamine)-L-alanyl-D-glutamyl-meso-2,6-diaminopimeloyl-D-alanyl-D-alanine + UDP (R05032, EC 2.4.1.227). Catalysed by UDP-N-acetylglucosamine--N-acetylmuramyl-(pentapeptide) pyrophosphoryl-undecaprenol N-acetylglucosamine transferase: murG.
* UDP-N-acetyl-3-(1-carboxyvinyl)-D-glucosamine => UDP-N-acetylmuramate. UDP-N-acetylmuramate + NADP+ <=> UDP-N-acetyl-3-(1-carboxyvinyl)-D-glucosamine + NADPH + H+ (R03192, EC 1.3.1.98). Catalysed by UDP-N-acetylmuramate dehydrogenase: CNX70_08945.
* D-Alanine <=> D-Alanyl-D-alanine. ATP + 2 D-Alanine <=> ADP + Orthophosphate + D-Alanyl-D-alanine (R01150, EC 6.3.2.4). Catalysed by D-alanine-D-alanine ligase: CNX70_05685.
* di-trans,poly-cis-Undecaprenol => di-trans,poly-cis-Undecaprenyl phosphate. ATP + di-trans,poly-cis-Undecaprenol <=> ADP + di-trans,poly-cis-Undecaprenyl phosphate (R05626, EC 2.7.1.66). Catalysed by undecaprenol kinase: CNX70_26890.
* trans,trans-Farnesyl diphosphate => di-trans,poly-cis-Undecaprenyl diphosphate. trans,trans-Farnesyl diphosphate + 8 Isopentenyl diphosphate <=> di-trans,poly-cis-Undecaprenyl diphosphate + 8 Diphosphate (R06447, EC 2.5.1.31). Catalysed by undecaprenyl diphosphate synthase: uppS (CNX70_13565).
* di-trans,poly-cis-Undecaprenyl diphosphate => di-trans,poly-cis-Undecaprenyl phosphate. di-trans,poly-cis-Undecaprenyl diphosphate + H2O <=> di-trans,poly-cis-Undecaprenyl phosphate + Orthophosphate (R05627, EC 3.6.1.27). Catalysed by undecaprenyl-diphosphatase: CNX70_16445, CNX70_26840.

## Other genes on the map
* mtgA (CNX70_25390): monofunctional biosynthetic peptidoglycan transglycosylase [K03814; EC 2.4.99.28]
* CNX70_03455: penicillin-binding protein [K05366; EC 2.4.99.28, 3.4.16.4]
* CNX70_17230: penicillin-binding protein [K05366; EC 2.4.99.28, 3.4.16.4]
* CNX70_17980: penicillin-binding protein [K05366; EC 2.4.99.28, 3.4.16.4]
* CNX70_26715: penicillin-binding protein [K05366; EC 2.4.99.28, 3.4.16.4]
* pbpC (CNX70_10120): penicillin-binding protein 1C [K05367; EC 2.4.99.28]
* ftsW (CNX70_05670): putative lipid II flippase FtsW [K03588; EC 2.4.99.28]
* CNX70_04785: rod shape-determining protein RodA [K05837; EC 2.4.99.28]
* mrdA (CNX70_04780): penicillin-binding protein 2 [K05515; EC 3.4.16.4]
* CNX70_05645: cell division protein [K03587; EC 3.4.16.4]
* CNX70_27870: peptidase [K07258; EC 3.4.16.4]
* dacB (CNX70_00835): D-alanyl-D-alanine carboxypeptidase/D-alanyl-D-alanine-endopeptidase [K07259; EC 3.4.16.4, 3.4.21.-]

The pathway described above: Peptidoglycan biosynthesis - Janthinobacterium svalbardensis
KEGG pathway jsv00550
Class: Metabolism > Glycan biosynthesis and metabolism
